# Vesicle trafficking > post-Golgi trafficking > clathrin coated vesicle (CCV) machinery > TPLATE cargo co-adaptor complex > component CAP1/ECA4

Organism: Citrus clementina
Source: MapMan bin assignment (PLAZA 5.0)

Genes assigned to this bin (2):
- LOC18054203 (probable clathrin assembly protein At4g32285)
- LOC18055383 (probable clathrin assembly protein At4g32285)

Identifier: 22.3.1.7.6
Parent bin: Vesicle trafficking > post-Golgi trafficking > clathrin coated vesicle (CCV) machinery > TPLATE cargo co-adaptor complex
